Fatty Acid Degradation in Pelobacter seleniigenes DSM 18267
Subsystem of EMBL GEMs Pelobacter seleniigenes DSM 18267, a genome-scale metabolic model of Pelobacter seleniigenes DSM 18267. It holds 3 reactions and 3 genes.
The model file names no subsystems; reactions are grouped by the subsystem or pathway that their identifiers have in BiGG, VMH, KEGG or MetaCyc, so a group may be only a fragment of its pathway.

- Crotonoyl-CoA + H+ + Nicotinamide adenine dinucleotide - reduced -> Butanoyl-CoA + Nicotinamide adenine dinucleotide in the cytosol. Acyl-CoA dehydrogenase (butanoyl-CoA) (EC 1.3.99.2), encoded by WP_029912052.1.
- H+ + Trans-Hex-2-enoyl-CoA + Nicotinamide adenine dinucleotide - reduced -> Hexanoyl-CoA (n-C6:0CoA) + Nicotinamide adenine dinucleotide in the cytosol. Acyl-CoA dehydrogenase (hexanoyl-CoA) (EC 1.3.1.44), encoded by WP_029912052.1 or WP_029915963.1.
- ATP + Coenzyme A + Tetradecanoate (n-C14:0) -> AMP + Diphosphate + Tetradecanoyl-CoA (n-C14:0CoA) in the cytosol. Fatty acid  CoA ligase  tetradecanoate, encoded by WP_029918090.1.